1,6-anhydro-N-acetylmuramate degradation in Sphingomonas dokdonensis

Class: Amino-sugar metabolism. Proteins placed by automatic annotation (unreviewed entries).

Member: anhydro-N-acetylmuramic acid kinase (EC 2.7.1.170). Genes: anmK (SPDO_24350, A0A245ZI87)
  1,6-anhydro-N-acetyl-beta-muramate + ATP + H2O = N-acetyl-D-muramate 6-phosphate + ADP + H(+) [RHEA:24952]
